L-tryptophan biosynthesis in Pseudohongiella spirulinae

Class: Amino-acid biosynthesis. Proteins placed by automatic annotation (unreviewed entries).

Sub-pathway: L-tryptophan from chorismate
Step 1 of 5: anthranilate synthase (EC 4.1.3.27). Genes: PS2015_834 (A0A0S2KBL3), trpE (PS2015_2728, A0A0S2KGA0)
  chorismate + L-glutamine = anthranilate + pyruvate + L-glutamate + H(+) [RHEA:21732]
Step 2 of 5: anthranilate phosphoribosyltransferase (EC 2.4.2.18). Genes: trpD (PS2015_2704, A0A0S2KGA1)
  N-(5-phospho-beta-D-ribosyl)anthranilate + diphosphate = 5-phospho-alpha-D-ribose 1-diphosphate + anthranilate [RHEA:11768]
Step 3 of 5: phosphoribosylanthranilate isomerase (EC 5.3.1.24). Genes: trpF (PS2015_1851, A0A0S2KEH5)
  N-(5-phospho-beta-D-ribosyl)anthranilate = 1-(2-carboxyphenylamino)-1-deoxy-D-ribulose 5-phosphate [RHEA:21540]
Step 4 of 5: indole-3-glycerol-phosphate synthase (EC 4.1.1.48). Genes: trpC (PS2015_2703, A0A0S2KG61)
  1-(2-carboxyphenylamino)-1-deoxy-D-ribulose 5-phosphate + H(+) = (1S,2R)-1-C-(indol-3-yl)glycerol 3-phosphate + CO2 + H2O [RHEA:23476]
Step 5 of 5: tryptophan synthase (EC 4.2.1.20). Genes: trpA (PS2015_1849, A0A0S2KDW1), trpB (PS2015_1850, A0A0S2KEY0)
  (1S,2R)-1-C-(indol-3-yl)glycerol 3-phosphate + L-serine = D-glyceraldehyde 3-phosphate + L-tryptophan + H2O [RHEA:10532]
